Pentose phosphate pathway in Legionella israelensis

Class: Carbohydrate degradation. Proteins placed by automatic annotation (unreviewed entries).

Sub-pathway: D-ribose 5-phosphate from D-ribulose 5-phosphate (non-oxidative stage)
Step 1 of 1: ribose-5-phosphate isomerase (EC 5.3.1.6). Genes: rpiA (Lisr_1490, A0A0W0VQV5)
  aldehydo-D-ribose 5-phosphate = D-ribulose 5-phosphate [RHEA:14657]

Sub-pathway: D-ribulose 5-phosphate from D-glucose 6-phosphate (oxidative stage)
Step 1 of 3: glucose-6-phosphate dehydrogenase (NADP(+)) (EC 1.1.1.49); glucose-6-phosphate dehydrogenase [NAD(P)(+)] (EC 1.1.1.363). Genes: zwf (Lisr_1133, A0A0W0W3N3)
  D-glucose 6-phosphate + NADP(+) = 6-phospho-D-glucono-1,5-lactone + NADPH + H(+) [RHEA:15841]
Step 2 of 3: 6-phosphogluconolactonase (EC 3.1.1.31). Genes: pgl (Lisr_1132, A0A0W0W3S4)
  6-phospho-D-glucono-1,5-lactone + H2O = 6-phospho-D-gluconate + H(+) [RHEA:12556]
